INSM1: predicted functional interactions
Reactome functional interaction network. Organism: Homo sapiens.

- INSM1 has a predicted functional interaction (classifier score) with HDAC1 (0.88).